Organism: Parabacteroides gordonii MS-1 = DSM 23371. Proteins placed by automatic annotation (unreviewed entries).

Sub-pathway: AMP from IMP
Step 1 of 2: adenylosuccinate synthase (EC 6.3.4.4). Genes: purA (HMPREF1536_02946, A0A0F5JDE4)
  IMP + L-aspartate + GTP = N(6)-(1,2-dicarboxyethyl)-AMP + GDP + phosphate + 2 H(+) [RHEA:15753]
Step 2 of 2: adenylosuccinate lyase (EC 4.3.2.2). Genes: HMPREF1536_02810 (A0A0F5JD07)
  (2S)-2-[5-amino-1-(5-phospho-beta-D-ribosyl)imidazole-4-carboxamido]succinate = 5-amino-1-(5-phospho-beta-D-ribosyl)imidazole-4-carboxamide + fumarate [RHEA:23920]
  N(6)-(1,2-dicarboxyethyl)-AMP = fumarate + AMP [RHEA:16853]

Pathway: AMP biosynthesis via de novo pathway (purine metabolism) in Parabacteroides gordonii MS-1 = DSM 23371.
